Putrescine biosynthesis via agmatine pathway in Erwinia tracheiphila

Class: Amine and polyamine biosynthesis. Proteins placed by automatic annotation (unreviewed entries).

Sub-pathway: putrescine from agmatine
Step 1 of 1: agmatinase (EC 3.5.3.11). Genes: speB (SY86_08600, A0A0M2KE33)
  agmatine + H2O = urea + putrescine [RHEA:13929]
